Butanoate metabolism in Tetzosporium hominis
Subsystem of 2020506.3 (emmamglass/ProbioticsAndWomensHealth), a genome-scale metabolic model of Tetzosporium hominis. It holds 10 reactions and 8 genes.
The model file names no subsystems; reactions are grouped by the subsystem or pathway that their identifiers have in BiGG, VMH, KEGG or MetaCyc, so a group may be only a fragment of its pathway.
Identifiers like salq:SYNTR_1647 are KEGG genes, often of other species, which seem to stand in for this genome's matching genes.

- Butanal + NADH + H+ ⇌ n-Butanol + NAD in the cytosol. rxn02527 (EC 1.1.1.-), encoded by salq:SYNTR_1647.
- NADPH + H+ + Butanal ⇌ NADP + n-Butanol in the cytosol. ENZRXN-201-RXN (EC 1.1.1.-), encoded by salq:SYNTR_1647.
- H+ + (2S)-2-hydroxy-2-methyl-3-oxobutanoate → (-)-acetoin + CO2 in the cytosol. (S)-2-Hydroxy-2-Methyl-3-Oxobutanoate Carboxy-Lyase (EC 4.1.1.5), encoded by bsu:BSU36000.
- NAD + CoA + Butanal ⇌ NADH + H+ + Butyryl-CoA in the cytosol. butanal dehydrogenase (EC 1.2.1.10, 1.2.1.57, 1.2.1.87), encoded by sang:SAIN_0081.
- Phosphate + Butyryl-CoA ⇌ Butanoylphosphate + CoA in the cytosol. Butanoyl-Coa:Phosphate Butanoyltransferase (EC 2.3.1.19), encoded by bxi:BK049_16185.
- ATP + Butyrate ⇌ ADP + Butanoylphosphate in the cytosol. Atp:Butanoate 1-Phosphotransferase (EC 2.7.2.7), encoded by ppla:BBI15_03480.
- Acetate + Butyryl-CoA ⇌ Butyrate + Acetyl-CoA in the cytosol. Butanoyl-CoA:acetate CoA-transferase (EC 2.8.3.8), encoded by bli:BL01426.
- 4-Hydroxybutanoate + Acetyl-CoA ⇌ 4-Hydroxybutyryl-CoA + Acetate in the cytosol. RXN-8889 (EC 2.8.3.-), encoded by psyh:D0S48_14905.
- (S,S)-2,3-Butanediol + NAD ⇌ NADH + H+ + ACTN in the cytosol. (S,S)-Butane-2,3-diol:NAD+ oxidoreductase (EC 1.1.1.76), encoded by haer:DU502_05245.
- ACTN + NAD ⇌ DTYL + NADH + H+ in the cytosol. Acetoin:NAD+ oxidoreductase (EC 1.1.1.-, 1.1.1.304, 1.1.1.5), encoded by haer:DU502_05245.

Genes: bxi:BK049_16185, bli:BL01426, ppla:BBI15_03480, psyh:D0S48_14905, salq:SYNTR_1647, bsu:BSU36000, sang:SAIN_0081, haer:DU502_05245